CTP biosynthesis via salvage pathway in Zasmidium cellare ATCC 36951

Class: Pyrimidine metabolism. Proteins placed by automatic annotation (unreviewed entries).

Sub-pathway: CTP from cytidine
Step 1 of 3: uridine/cytidine kinase (EC 2.7.1.48). Genes: M409DRAFT_69130 (A0A6A6C9K2)
  uridine + ATP = UMP + ADP + H(+) [RHEA:16825]
  cytidine + ATP = CMP + ADP + H(+) [RHEA:24674]
